Organism: Albugo candida. Proteins placed by automatic annotation (unreviewed entries).

Sub-pathway: 2-oxobutanoate from L-threonine
Step 1 of 1: threonine ammonia-lyase (EC 4.3.1.19). Genes: BN9_014160 (A0A024G1A0), BN9_014130 (A0A024G1H9), BN9_014150 (A0A024G238), BN9_014120 (A0A024G2T7), BN9_101180 (A0A024GQ75)
  L-threonine = 2-oxobutanoate + NH4(+) [RHEA:22108]

Sub-pathway: L-isoleucine from 2-oxobutanoate
Step 1 of 4: acetolactate synthase (EC 2.2.1.6). Genes: BN9_073200 (A0A024GI87), BN9_073210 (A0A024GIS7)
  2 pyruvate + H(+) = (2S)-2-acetolactate + CO2 [RHEA:25249]
Step 3 of 4: dihydroxy-acid dehydratase (EC 4.2.1.9). Genes: BN9_097600 (A0A024FTN2)
  (2R,3R)-2,3-dihydroxy-3-methylpentanoate = (S)-3-methyl-2-oxopentanoate + H2O [RHEA:27694]
  (2R)-2,3-dihydroxy-3-methylbutanoate = 3-methyl-2-oxobutanoate + H2O [RHEA:24809]

Not placed at a step:
Other members. Genes: BN9_000570 (A0A024FYZ1), BN9_033850 (A0A024G6U6), BN9_033840 (A0A024G7R5)

Pathway: L-isoleucine biosynthesis (amino-acid biosynthesis) in Albugo candida.
